Organism: Allium sativum
Source: MapMan bin assignment (PLAZA 5.0)

NADPH-oxidase (9):
Asa5G00641 Asa6G05983 Asa1G00328 Asa5G02879 Asa7G00712 Asa6G03697 Asa8G01066 Asa4G03653 Asa3G04961

MapMan bin: Redox homeostasis > controlled reactive oxygen generation
Identifier: 10.1
Parent bin: Redox homeostasis
Child terms with annotated genes: Redox homeostasis > controlled reactive oxygen generation > NADPH-oxidase (Rboh) (9)
